Thiamine diphosphate biosynthesis in Halorubrum xinjiangense

Class: Cofactor biosynthesis. Proteins placed by automatic annotation (unreviewed entries).

Sub-pathway: thiamine phosphate from 4-amino-2-methyl-5-diphosphomethylpyrimidine and 4-methyl-5-(2-phosphoethyl)-thiazole
Step 1 of 1: thiamine phosphate synthase (EC 2.5.1.3). Genes: thiE (SAMN04488067_105149, A0A1G7LXT4)
  2-[(2R,5Z)-2-carboxy-4-methylthiazol-5(2H)-ylidene]ethyl phosphate + 4-amino-2-methyl-5-(diphosphooxymethyl)pyrimidine + 2 H(+) = thiamine phosphate + CO2 + diphosphate [RHEA:47844]
  4-methyl-5-(2-phosphooxyethyl)-thiazole + 4-amino-2-methyl-5-(diphosphooxymethyl)pyrimidine + H(+) = thiamine phosphate + diphosphate [RHEA:22328]
  2-(2-carboxy-4-methylthiazol-5-yl)ethyl phosphate + 4-amino-2-methyl-5-(diphosphooxymethyl)pyrimidine + 2 H(+) = thiamine phosphate + CO2 + diphosphate [RHEA:47848]

Sub-pathway: thiamine diphosphate from thiamine phosphate
Step 1 of 1: thiamine-phosphate kinase (EC 2.7.4.16). Genes: thiL (SAMN04488067_105125, A0A1G7LX71)
  thiamine phosphate + ATP = thiamine diphosphate + ADP [RHEA:15913]

Not placed at a step:
Member: sulfide-dependent adenosine diphosphate thiazole synthase (EC 2.4.2.59). Genes: thi4 (SAMN04488067_101246, A0A1G7H7M1)
  hydrogen sulfide + glycine + NAD(+) = ADP-5-ethyl-4-methylthiazole-2-carboxylate + nicotinamide + 3 H2O + H(+) [RHEA:55704]
